# Primary bile acid biosynthesis - Caloenas nicobarica (Nicobar pigeon)
KEGG pathway cnic00120
Organism: Caloenas nicobarica (Nicobar pigeon) (Eukaryotes > Animals > Birds > other Neoaves)
Genes are placed on KEGG's reference pathway by orthology. The organism may not use every step.
Only part of this genome's gene assignments is listed here.
Class: Metabolism > Lipid metabolism

Bile acids are steroid carboxylic acids derived from cholesterol in vertebrates. The primary bile acids, cholic acid and chenodeoxycholic acid, are synthesized in the liver and conjugated with taurine or glycine before secretion via bile into the intestine. The conversion from cholesterol to cholic and chenodeoxycholic acids involves four steps: 1) the initiation of synthesis by 7alpha-hydroxylation of sterol precursors, 2) further modifications to the ring structures, 3) side-chain oxidation and shortening (cleavage) by three carbons, and 4) conjugation of the bile acid with taurine or glycine.

beta-Oxidation, peroxisome, tri/dihydroxycholestanoyl-CoA => choloyl/chenodeoxycholoyl-CoA (module M00862, complete in this genome):
1) (25S)-3alpha,7alpha,12alpha-Trihydroxy-5beta-cholestan-26-oyl-CoA => (24E)-3alpha,7alpha,12alpha-Trihydroxy-5beta-cholest-24-enoyl-CoA. (25S)-3alpha,7alpha,12alpha-Trihydroxy-5beta-cholestan-26-oyl-CoA + Acceptor <=> (24E)-3alpha,7alpha,12alpha-Trihydroxy-5beta-cholest-24-enoyl-CoA + Reduced acceptor (R08735, EC 1.17.99.3). Catalysed by 3alpha,7alpha,12alpha-trihydroxy-5beta-cholestanoyl-CoA 24-hydroxylase: ACOX2 (135992983).
2) (24E)-3alpha,7alpha,12alpha-Trihydroxy-5beta-cholest-24-enoyl-CoA => (24R,25R)-3alpha,7alpha,12alpha,24-Tetrahydroxy-5beta-cholestanoyl-CoA. (24R,25R)-3alpha,7alpha,12alpha,24-Tetrahydroxy-5beta-cholestanoyl-CoA <=> (24E)-3alpha,7alpha,12alpha-Trihydroxy-5beta-cholest-24-enoyl-CoA + H2O (R04813, EC 4.2.1.107). Catalysed by (3R)-3-hydroxyacyl-CoA dehydrogenase / 3a,7a,12a-trihydroxy-5b-cholest-24-enoyl-CoA hydratase / enoyl-CoA hydratase 2: HSD17B4 (136002247).
3) (24R,25R)-3alpha,7alpha,12alpha,24-Tetrahydroxy-5beta-cholestanoyl-CoA => 3alpha,7alpha,12alpha-Trihydroxy-5beta-24-oxocholestanoyl-CoA. (24R,25R)-3alpha,7alpha,12alpha,24-Tetrahydroxy-5beta-cholestanoyl-CoA + NAD+ <=> 3alpha,7alpha,12alpha-Trihydroxy-5beta-24-oxocholestanoyl-CoA + NADH + H+ (R04812, EC 1.1.1.-). Catalysed by (3R)-3-hydroxyacyl-CoA dehydrogenase / 3a,7a,12a-trihydroxy-5b-cholest-24-enoyl-CoA hydratase / enoyl-CoA hydratase 2: HSD17B4.
4) 3alpha,7alpha,12alpha-Trihydroxy-5beta-24-oxocholestanoyl-CoA => Choloyl-CoA. Propanoyl-CoA + Choloyl-CoA <=> CoA + 3alpha,7alpha,12alpha-Trihydroxy-5beta-24-oxocholestanoyl-CoA (R03719, EC 2.3.1.176). Catalysed by sterol carrier protein 2: SCP2 (136001406).
5) New starting compound: (25S)-3alpha,7alpha-Dihydroxy-5beta-cholestanoyl-CoA => (24E)-3alpha,7alpha-Dihydroxy-5beta-cholest-24-enoyl-CoA. (25S)-3alpha,7alpha-Dihydroxy-5beta-cholestanoyl-CoA + Acceptor <=> (24E)-3alpha,7alpha-Dihydroxy-5beta-cholest-24-enoyl-CoA + Reduced acceptor (R08740, EC 1.17.99.3). Catalysed by 3alpha,7alpha,12alpha-trihydroxy-5beta-cholestanoyl-CoA 24-hydroxylase: ACOX2.
6) (24E)-3alpha,7alpha-Dihydroxy-5beta-cholest-24-enoyl-CoA => (24R,25R)-3alpha,7alpha,24-Trihydroxy-5beta-cholestanoyl-CoA. (24E)-3alpha,7alpha-Dihydroxy-5beta-cholest-24-enoyl-CoA + H2O <=> (24R,25R)-3alpha,7alpha,24-Trihydroxy-5beta-cholestanoyl-CoA (R04809, EC 4.2.1.107). Catalysed by (3R)-3-hydroxyacyl-CoA dehydrogenase / 3a,7a,12a-trihydroxy-5b-cholest-24-enoyl-CoA hydratase / enoyl-CoA hydratase 2: HSD17B4.
7) (24R,25R)-3alpha,7alpha,24-Trihydroxy-5beta-cholestanoyl-CoA => 3alpha,7alpha-Dihydroxy-5beta-24-oxocholestanoyl-CoA. (24R,25R)-3alpha,7alpha,24-Trihydroxy-5beta-cholestanoyl-CoA + NAD+ <=> 3alpha,7alpha-Dihydroxy-5beta-24-oxocholestanoyl-CoA + NADH + H+ (R04810, EC 1.1.1.-). Catalysed by (3R)-3-hydroxyacyl-CoA dehydrogenase / 3a,7a,12a-trihydroxy-5b-cholest-24-enoyl-CoA hydratase / enoyl-CoA hydratase 2: HSD17B4.
8) 3alpha,7alpha-Dihydroxy-5beta-24-oxocholestanoyl-CoA => Chenodeoxycholoyl-CoA. Propanoyl-CoA + Chenodeoxycholoyl-CoA <=> CoA + 3alpha,7alpha-Dihydroxy-5beta-24-oxocholestanoyl-CoA (R04811, EC 2.3.1.176). Catalysed by sterol carrier protein 2: SCP2.

Bile acid biosynthesis, cholesterol => cholate/chenodeoxycholate (module M00104, partly present):
1) Cholesterol => 7alpha-Hydroxycholesterol. Cholesterol + Oxygen + [Reduced NADPH---hemoprotein reductase] <=> 7alpha-Hydroxycholesterol + [Oxidized NADPH---hemoprotein reductase] + H2O (R01463, EC 1.14.14.23). Catalysed by cholesterol 7alpha-monooxygenase: 135985879.
2) 7alpha-Hydroxycholesterol => 7alpha-Hydroxycholest-4-en-3-one. 7alpha-Hydroxycholesterol + NAD+ <=> 7alpha-Hydroxycholest-4-en-3-one + NADH + H+ (R04263, EC 1.1.1.181). Catalysed by cholest-5-ene-3beta,7alpha-diol 3beta-dehydrogenase: 135995843, HSD3B7 (136001202).
3) 7alpha-Hydroxycholest-4-en-3-one => 4-Cholesten-7alpha,12alpha-diol-3-one. 7alpha-Hydroxycholest-4-en-3-one + [Reduced NADPH---hemoprotein reductase] + Oxygen <=> 4-Cholesten-7alpha,12alpha-diol-3-one + [Oxidized NADPH---hemoprotein reductase] + H2O (R04826, EC 1.14.14.139). Catalysed by sterol 12-alpha-hydroxylase: 135985854.
4) 4-Cholesten-7alpha,12alpha-diol-3-one => 7alpha,12alpha-Dihydroxy-5beta-cholestan-3-one. 7alpha,12alpha-Dihydroxy-5beta-cholestan-3-one + NADP+ <=> 4-Cholesten-7alpha,12alpha-diol-3-one + NADPH + H+ (R04823, EC 1.3.1.3). Catalysed by 3-oxo-5-beta-steroid 4-dehydrogenase: AKR1D1 (135987979).
5) 7alpha,12alpha-Dihydroxy-5beta-cholestan-3-one => 3alpha,7alpha,12alpha-Trihydroxy-5beta-cholestane. Reaction R04824 or R04825.
6) 3alpha,7alpha,12alpha-Trihydroxy-5beta-cholestane => 3alpha,7alpha,12alpha,26-Tetrahydroxy-5beta-cholestane. 3alpha,7alpha,12alpha-Trihydroxy-5beta-cholestane + Oxygen + 2 H+ + 2 Reduced adrenal ferredoxin <=> 3alpha,7alpha,12alpha,26-Tetrahydroxy-5beta-cholestane + H2O + 2 Oxidized adrenal ferredoxin (R04807, EC 1.14.15.15). Catalysed by cholestanetriol 26-monooxygenase: 135990537.
7) 3alpha,7alpha,12alpha,26-Tetrahydroxy-5beta-cholestane <=> 3alpha,7alpha,12alpha-Trihydroxy-5beta-cholestan-26-al (R08759, EC 1.14.15.15). Catalysed by cholestanetriol 26-monooxygenase: 135990537.
8) 3alpha,7alpha,12alpha-Trihydroxy-5beta-cholestan-26-al => 3alpha,7alpha,12alpha-Trihydroxy-5beta-cholestanoate. 3alpha,7alpha,12alpha-Trihydroxy-5beta-cholestan-26-al + Oxygen + 2 H+ + 2 Reduced adrenal ferredoxin <=> 3alpha,7alpha,12alpha-Trihydroxy-5beta-cholestanoate + H2O + 2 Oxidized adrenal ferredoxin (R08761, EC 1.14.15.15). Catalysed by cholestanetriol 26-monooxygenase: 135990537.
9) 3alpha,7alpha,12alpha-Trihydroxy-5beta-cholestanoate => (25R)-3alpha,7alpha,12alpha-Trihydroxy-5beta-cholestan-26-oyl-CoA. Reaction R08733.
10) (25R)-3alpha,7alpha,12alpha-Trihydroxy-5beta-cholestan-26-oyl-CoA <=> (25S)-3alpha,7alpha,12alpha-Trihydroxy-5beta-cholestan-26-oyl-CoA (R08734, EC 5.1.99.4). Catalysed by alpha-methylacyl-CoA racemase: AMACR (136001890).
11) (25S)-3alpha,7alpha,12alpha-Trihydroxy-5beta-cholestan-26-oyl-CoA => (24E)-3alpha,7alpha,12alpha-Trihydroxy-5beta-cholest-24-enoyl-CoA. Reaction R08735 (ACOX2), as in step 1 of module M00862.
12) (24E)-3alpha,7alpha,12alpha-Trihydroxy-5beta-cholest-24-enoyl-CoA => (24R,25R)-3alpha,7alpha,12alpha,24-Tetrahydroxy-5beta-cholestanoyl-CoA. Reaction R04813 (HSD17B4), as in step 2 of module M00862.
13) (24R,25R)-3alpha,7alpha,12alpha,24-Tetrahydroxy-5beta-cholestanoyl-CoA => 3alpha,7alpha,12alpha-Trihydroxy-5beta-24-oxocholestanoyl-CoA. Reaction R04812 (HSD17B4), as in step 3 of module M00862.
14) 3alpha,7alpha,12alpha-Trihydroxy-5beta-24-oxocholestanoyl-CoA => Choloyl-CoA. Reaction R03719 (SCP2), as in step 4 of module M00862.
15) Choloyl-CoA => Cholic acid. Choloyl-CoA + H2O <=> Cholic acid + CoA (R07296, EC 3.1.2.27). Catalysed by bile acid-CoA:amino acid N-acyltransferase: 135989415; acyl-CoA thioesterase 8: ACOT8 (135994843).
16) From the product of step 2: 7alpha-Hydroxycholest-4-en-3-one => 7alpha-Hydroxy-5beta-cholestan-3-one. 7alpha-Hydroxy-5beta-cholestan-3-one + NADP+ <=> 7alpha-Hydroxycholest-4-en-3-one + NADPH + H+ (R04817, EC 1.3.1.3). Catalysed by 3-oxo-5-beta-steroid 4-dehydrogenase: AKR1D1.
17) 7alpha-Hydroxy-5beta-cholestan-3-one => 3alpha,7alpha-Dihydroxy-5beta-cholestane. Reaction R04818 or R04819.
18) 3alpha,7alpha-Dihydroxy-5beta-cholestane => 3alpha,7alpha,26-Trihydroxy-5beta-cholestane. 3alpha,7alpha-Dihydroxy-5beta-cholestane + Oxygen + 2 H+ + 2 Reduced adrenal ferredoxin <=> 3alpha,7alpha,26-Trihydroxy-5beta-cholestane + H2O + 2 Oxidized adrenal ferredoxin (R04806, EC 1.14.15.15). Catalysed by cholestanetriol 26-monooxygenase: 135990537.
19) 3alpha,7alpha,26-Trihydroxy-5beta-cholestane <=> 3alpha,7alpha-Dihydroxy-5beta-cholestan-26-al (R08758, EC 1.14.15.15). Catalysed by cholestanetriol 26-monooxygenase: 135990537.
20) 3alpha,7alpha-Dihydroxy-5beta-cholestan-26-al => 3alpha,7alpha-Dihydroxy-5beta-cholestanate. 3alpha,7alpha-Dihydroxy-5beta-cholestan-26-al + Oxygen + 2 H+ + 2 Reduced adrenal ferredoxin <=> 3alpha,7alpha-Dihydroxy-5beta-cholestanate + H2O + 2 Oxidized adrenal ferredoxin (R08760, EC 1.14.15.15). Catalysed by cholestanetriol 26-monooxygenase: 135990537.
21) 3alpha,7alpha-Dihydroxy-5beta-cholestanate => (25R)-3alpha,7alpha-Dihydroxy-5beta-cholestanoyl-CoA. Reaction R08738.
22) (25R)-3alpha,7alpha-Dihydroxy-5beta-cholestanoyl-CoA <=> (25S)-3alpha,7alpha-Dihydroxy-5beta-cholestanoyl-CoA (R08739, EC 5.1.99.4). Catalysed by alpha-methylacyl-CoA racemase: AMACR.
23) (25S)-3alpha,7alpha-Dihydroxy-5beta-cholestanoyl-CoA => (24E)-3alpha,7alpha-Dihydroxy-5beta-cholest-24-enoyl-CoA. Reaction R08740 (ACOX2), as in step 5 of module M00862.
24) (24E)-3alpha,7alpha-Dihydroxy-5beta-cholest-24-enoyl-CoA => (24R,25R)-3alpha,7alpha,24-Trihydroxy-5beta-cholestanoyl-CoA. Reaction R04809 (HSD17B4), as in step 6 of module M00862.
25) (24R,25R)-3alpha,7alpha,24-Trihydroxy-5beta-cholestanoyl-CoA => 3alpha,7alpha-Dihydroxy-5beta-24-oxocholestanoyl-CoA. Reaction R04810 (HSD17B4), as in step 7 of module M00862.
26) 3alpha,7alpha-Dihydroxy-5beta-24-oxocholestanoyl-CoA => Chenodeoxycholoyl-CoA. Reaction R04811 (SCP2), as in step 8 of module M00862.
27) Chenodeoxycholoyl-CoA => Chenodeoxycholate. Chenodeoxycholate + CoA <=> Chenodeoxycholoyl-CoA + H2O (R03974, EC 3.1.2.27). Catalysed by bile acid-CoA:amino acid N-acyltransferase: 135989415; acyl-CoA thioesterase 8: ACOT8.

Conjugated bile acid biosynthesis, cholate => taurocholate/glycocholate (module M00106, partly present):
1) Cholic acid => Choloyl-CoA. Reaction R02794.
2) Choloyl-CoA => Taurocholate. Choloyl-CoA + Taurine <=> CoA + Taurocholate (R03720, EC 2.3.1.65). Catalysed by bile acid-CoA:amino acid N-acyltransferase: 135989415.
3) From the product of step 1: Choloyl-CoA => Glycocholate. Choloyl-CoA + Glycine <=> CoA + Glycocholate (R03718, EC 2.3.1.65). Catalysed by bile acid-CoA:amino acid N-acyltransferase: 135989415.

Further reactions:
- Cholesterol => Cerebrosterol. Cholesterol + [Reduced NADPH---hemoprotein reductase] + Oxygen <=> Cerebrosterol + [Oxidized NADPH---hemoprotein reductase] + H2O (R07207, EC 1.14.14.25). Catalysed by cholesterol 24-hydroxylase: 135989093.
- Cerebrosterol => (24S)-Cholest-5-ene-3beta,7alpha,24-triol. Cerebrosterol + [Reduced NADPH---hemoprotein reductase] + Oxygen <=> (24S)-Cholest-5-ene-3beta,7alpha,24-triol + [Oxidized NADPH---hemoprotein reductase] + H2O (R07208, EC 1.14.14.26). Catalysed by 24-hydroxycholesterol 7alpha-hydroxylase: 135986762.
- (24S)-Cholest-5-ene-3beta,7alpha,24-triol => 7alpha,24-Dihydroxy-4-cholesten-3-one. (24S)-Cholest-5-ene-3beta,7alpha,24-triol + NAD+ <=> 7alpha,24-Dihydroxy-4-cholesten-3-one + NADH + H+ (R08721, EC 1.1.1.181). Catalysed by cholest-5-ene-3beta,7alpha-diol 3beta-dehydrogenase: 135995843, HSD3B7.
- Cholesterol => 25-Hydroxycholesterol. Cholesterol + Reduced acceptor + Oxygen <=> 25-Hydroxycholesterol + Acceptor + H2O (R07218, EC 1.14.99.38). Catalysed by cholesterol 25-hydroxylase: CH25H (135991062).
- 25-Hydroxycholesterol => Cholest-5-ene-3beta,7alpha,25-triol. 25-Hydroxycholesterol + [Reduced NADPH---hemoprotein reductase] + Oxygen <=> Cholest-5-ene-3beta,7alpha,25-triol + [Oxidized NADPH---hemoprotein reductase] + H2O (R07209, EC 1.14.14.29). Catalysed by 25/26-hydroxycholesterol 7alpha-hydroxylase: 135985181.
- Cholest-5-ene-3beta,7alpha,25-triol => 7alpha,25-Dihydroxy-4-cholesten-3-one. Cholest-5-ene-3beta,7alpha,25-triol + NAD+ <=> 7alpha,25-Dihydroxy-4-cholesten-3-one + NADH + H+ (R08723, EC 1.1.1.181). Catalysed by cholest-5-ene-3beta,7alpha-diol 3beta-dehydrogenase: 135995843, HSD3B7.
- Cholesterol => Cholest-5-ene-3beta,26-diol. Cholesterol + Oxygen + 2 H+ + 2 Reduced adrenal ferredoxin <=> Cholest-5-ene-3beta,26-diol + H2O + 2 Oxidized adrenal ferredoxin (R08505, EC 1.14.15.15). Catalysed by cholestanetriol 26-monooxygenase: 135990537.
- Cholest-5-ene-3beta,26-diol => 7alpha,27-Dihydroxycholesterol. Cholest-5-ene-3beta,26-diol + [Reduced NADPH---hemoprotein reductase] + Oxygen <=> 7alpha,27-Dihydroxycholesterol + [Oxidized NADPH---hemoprotein reductase] + H2O (R07372, EC 1.14.14.23, 1.14.14.29). Catalysed by cholesterol 7alpha-monooxygenase: 135985879; 25/26-hydroxycholesterol 7alpha-hydroxylase: 135985181.
- 7alpha,27-Dihydroxycholesterol => 7alpha,26-Dihydroxy-4-cholesten-3-one. 7alpha,27-Dihydroxycholesterol + NAD+ <=> 7alpha,26-Dihydroxy-4-cholesten-3-one + NADH + H+ (R08724, EC 1.1.1.181). Catalysed by cholest-5-ene-3beta,7alpha-diol 3beta-dehydrogenase: 135995843, HSD3B7.
- 3beta-Hydroxy-5-cholestenoate => 3beta,7alpha-Dihydroxy-5-cholestenoate. 3beta-Hydroxy-5-cholestenoate + Oxygen + NADPH + H+ <=> 3beta,7alpha-Dihydroxy-5-cholestenoate + NADP+ + H2O (R08727, EC 1.14.14.29). Catalysed by 25/26-hydroxycholesterol 7alpha-hydroxylase: 135985181.
- 3beta,7alpha-Dihydroxy-5-cholestenoate => 7alpha-Hydroxy-3-oxo-4-cholestenoate. 3beta,7alpha-Dihydroxy-5-cholestenoate + NAD+ <=> 7alpha-Hydroxy-3-oxo-4-cholestenoate + NADH + H+ (R08728, EC 1.1.1.181). Catalysed by cholest-5-ene-3beta,7alpha-diol 3beta-dehydrogenase: 135995843, HSD3B7.
- 3alpha,7alpha-Dihydroxy-5beta-cholestane => 3alpha,7alpha,12alpha-Trihydroxy-5beta-cholestane. 3alpha,7alpha-Dihydroxy-5beta-cholestane + [Reduced NADPH---hemoprotein reductase] + Oxygen <=> 3alpha,7alpha,12alpha-Trihydroxy-5beta-cholestane + [Oxidized NADPH---hemoprotein reductase] + H2O (R07204, EC 1.14.14.139). Catalysed by sterol 12-alpha-hydroxylase: 135985854.
- Glycine + Chenodeoxycholoyl-CoA => Glycochenodeoxycholate. Chenodeoxycholoyl-CoA + Glycine <=> Glycochenodeoxycholate + CoA (R08744, EC 2.3.1.65). Catalysed by bile acid-CoA:amino acid N-acyltransferase: 135989415.
- Taurine + Chenodeoxycholoyl-CoA => Taurochenodeoxycholate. Chenodeoxycholoyl-CoA + Taurine <=> Taurochenodeoxycholate + CoA (R08745, EC 2.3.1.65). Catalysed by bile acid-CoA:amino acid N-acyltransferase: 135989415.

Modules complete in this genome:
- beta-Oxidation, peroxisome, tri/dihydroxycholestanoyl-CoA => choloyl/chenodeoxycholoyl-CoA (M00862)
